Organism: Balaenoptera acutorostrata. Proteins placed by automatic annotation (unreviewed entries).

Member: dihydropyrimidine dehydrogenase (NADP(+)) (EC 1.3.1.2). Genes: DPYD (A0A383Z3F4)
  5,6-dihydrothymine + NADP(+) = thymine + NADPH + H(+) [RHEA:58284]
  5,6-dihydrouracil + NADP(+) = uracil + NADPH + H(+) [RHEA:18093]

Pathway: beta-alanine biosynthesis (amino-acid biosynthesis) in Balaenoptera acutorostrata.
